Oxidative phosphorylation in Photobacterium indicum

Class: Energy metabolism. Proteins placed by automatic annotation (unreviewed entries).

Member: cytochrome-c oxidase (EC 7.1.1.9). Genes: ctaD (C9J47_16480, A0A2T3L6A0), ccoN (C9J47_10680, A0A2T3L8L1), ctaD (C9J47_03000, A0A2T3LDU3)
  4 Fe(II)-[cytochrome c] + O2 + 8 H(+)(in) = 4 Fe(III)-[cytochrome c] + 2 H2O + 4 H(+)(out) [RHEA:11436]
Other members. Genes: ccoP (C9J47_10695, A0A2T3L8M6)
